A KEGG organism pathway
Organism: Acinetobacter lactucae (Prokaryotes > Bacteria > other Gammaproteobacteria > Acinetobacter)
Genes are placed on KEGG's reference pathway by orthology. The organism may not use every step.

Reaction sequence 1 (genes listed for only part of it)
1) L-Glutamate => 4-Aminobutanoate. Reaction R00261. No gene is listed for this step.
2) 4-Aminobutanoate <=> Succinate semialdehyde. 4-Aminobutanoate + 2-Oxoglutarate <=> Succinate semialdehyde + L-Glutamate (R01648, EC 2.6.1.19). Catalysed by 4-aminobutyrate aminotransferase: OTEC02_01035.
3) Succinate semialdehyde => Succinate. Succinate semialdehyde + NAD+ + H2O <=> Succinate + NADH + H+ (R00713, EC 1.2.1.16). Catalysed by succinate-semialdehyde dehydrogenase / glutarate-semialdehyde dehydrogenase: gabD (OTEC02_01040), gabD (OTEC02_11515), gabD (OTEC02_14665). Alternatively: Succinate semialdehyde + NADP+ + H2O <=> Succinate + NADPH + H+ (R00714, EC 1.2.1.16, 1.2.1.79). Catalysed by succinate-semialdehyde dehydrogenase / glutarate-semialdehyde dehydrogenase: gabD.

Reaction sequence 2 (genes listed for only part of it)
1) Acetyl-CoA <=> Acetoacetyl-CoA. 2 Acetyl-CoA <=> CoA + Acetoacetyl-CoA (R00238, EC 2.3.1.9). Catalysed by acetyl-CoA C-acetyltransferase: OTEC02_03165, OTEC02_03210, OTEC02_07160, OTEC02_09615.
2) Acetoacetyl-CoA + Acetyl-CoA => (S)-3-Hydroxy-3-methylglutaryl-CoA. Reaction R01978. No gene is listed for this step.
3) (S)-3-Hydroxy-3-methylglutaryl-CoA => Acetoacetate + Acetyl-CoA. (S)-3-Hydroxy-3-methylglutaryl-CoA <=> Acetyl-CoA + Acetoacetate (R01360, EC 4.1.3.4). Catalysed by hydroxymethylglutaryl-CoA lyase: OTEC02_11340.
4) Acetoacetate <=> (R)-3-Hydroxybutanoate. (R)-3-Hydroxybutanoate + NAD+ <=> Acetoacetate + NADH + H+ (R01361, EC 1.1.1.30). Catalysed by 3-hydroxybutyrate dehydrogenase: OTEC02_09570.
5) From the product of step 3: Acetoacetate => Acetone. Reaction R01366. No gene is listed for this step.

Further reactions
* Acetoacetate <=> Acetoacetyl-CoA. Succinyl-CoA + Acetoacetate <=> Succinate + Acetoacetyl-CoA (R00410, EC 2.8.3.5). Catalysed by 3-oxoacid CoA-transferase subunit A: OTEC02_09600; 3-oxoacid CoA-transferase subunit B: OTEC02_09605.
* Succinate <=> Fumarate. Quinone + Succinate <=> Hydroquinone + Fumarate (R02164, EC 1.3.5.1). Catalysed by succinate dehydrogenase flavoprotein subunit: OTEC02_03945; succinate dehydrogenase iron-sulfur subunit: sdhB (OTEC02_03950); succinate dehydrogenase cytochrome b subunit: OTEC02_03935; succinate dehydrogenase membrane anchor subunit: OTEC02_03940.
* (R)-Malate <=> Pyruvate. (R)-Malate + NAD+ <=> Pyruvate + CO2 + NADH + H+ (R00215, EC 1.1.1.83). Catalysed by tartrate dehydrogenase/decarboxylase / D-malate dehydrogenase: OTEC02_14685.
* Pyruvate => (S)-2-Acetolactate. (S)-2-Acetolactate + CO2 <=> 2 Pyruvate (R00226, EC 2.2.1.6). Catalysed by acetolactate synthase I/II/III large subunit: OTEC02_14095, OTEC02_16050; acetolactate synthase I/III small subunit: OTEC02_16045.
* (R)-Acetoin <=> (R,R)-Butane-2,3-diol. (R,R)-Butane-2,3-diol + NAD+ <=> (R)-Acetoin + NADH + H+ (R02946, EC 1.1.1.4). Catalysed by (R,R)-butanediol dehydrogenase / meso-butanediol dehydrogenase / diacetyl reductase: OTEC02_09750; meso-butanediol dehydrogenase / (S,S)-butanediol dehydrogenase / diacetyl reductase: OTEC02_09755.
* Diacetyl => (R)-Acetoin. (R)-Acetoin + NAD+ <=> Diacetyl + NADH + H+ (R02855, EC 1.1.1.303). Catalysed by (R,R)-butanediol dehydrogenase / meso-butanediol dehydrogenase / diacetyl reductase: OTEC02_09750; meso-butanediol dehydrogenase / (S,S)-butanediol dehydrogenase / diacetyl reductase: OTEC02_09755.
* Diacetyl => (S)-Acetoin. Diacetyl + NADH + H+ <=> (S)-Acetoin + NAD+ (R09078, EC 1.1.1.304). Catalysed by meso-butanediol dehydrogenase / (S,S)-butanediol dehydrogenase / diacetyl reductase: OTEC02_09755.
* (S)-Acetoin <=> (S,S)-Butane-2,3-diol. (S,S)-Butane-2,3-diol + NAD+ <=> (S)-Acetoin + NADH + H+ (R03707, EC 1.1.1.76). Catalysed by meso-butanediol dehydrogenase / (S,S)-butanediol dehydrogenase / diacetyl reductase: OTEC02_09755.
* Butanal => Butanoyl-CoA. Butanal + CoA + NAD+ <=> Butanoyl-CoA + NADH + H+ (R01172, EC 1.2.1.10, 1.2.1.87). Catalysed by acetaldehyde/propanal dehydrogenase: OTEC02_08815.
* Butanoyl-CoA => Crotonoyl-CoA. Butanoyl-CoA + FAD <=> FADH2 + Crotonoyl-CoA (R01175, EC 1.3.8.1). Catalysed by butyryl-CoA dehydrogenase: OTEC02_18185.
* Crotonoyl-CoA <=> (S)-3-Hydroxybutanoyl-CoA. (S)-3-Hydroxybutanoyl-CoA <=> Crotonoyl-CoA + H2O (R03026, EC 4.2.1.150, 4.2.1.17). Catalysed by enoyl-CoA hydratase: OTEC02_11400, OTEC02_11715, OTEC02_18180; short-chain-enoyl-CoA hydratase: OTEC02_08630; 3-hydroxyacyl-CoA dehydrogenase / enoyl-CoA hydratase / 3-hydroxybutyryl-CoA epimerase: OTEC02_03160; 3-hydroxyacyl-CoA dehydrogenase / enoyl-CoA hydratase / 3-hydroxybutyryl-CoA epimerase / enoyl-CoA isomerase: OTEC02_17245.
* (S)-3-Hydroxybutanoyl-CoA <=> Acetoacetyl-CoA. (S)-3-Hydroxybutanoyl-CoA + NAD+ <=> Acetoacetyl-CoA + NADH + H+ (R01975, EC 1.1.1.35). Catalysed by 3-hydroxyacyl-CoA dehydrogenase / enoyl-CoA hydratase / 3-hydroxybutyryl-CoA epimerase: OTEC02_03160; 3-hydroxyacyl-CoA dehydrogenase / enoyl-CoA hydratase / 3-hydroxybutyryl-CoA epimerase / enoyl-CoA isomerase: OTEC02_17245.
* (S)-3-Hydroxybutanoyl-CoA <=> Acetoacetyl-CoA. (S)-3-Hydroxybutanoyl-CoA + NADP+ <=> Acetoacetyl-CoA + NADPH + H+ (R01976, EC 1.1.1.157). Catalysed by 3-hydroxybutyryl-CoA dehydrogenase: OTEC02_11705.
* (S)-3-Hydroxybutanoyl-CoA <=> (R)-3-Hydroxybutanoyl-CoA (R03276, EC 5.1.2.3). Catalysed by 3-hydroxyacyl-CoA dehydrogenase / enoyl-CoA hydratase / 3-hydroxybutyryl-CoA epimerase: OTEC02_03160; 3-hydroxyacyl-CoA dehydrogenase / enoyl-CoA hydratase / 3-hydroxybutyryl-CoA epimerase / enoyl-CoA isomerase: OTEC02_17245.
* (R)-3-Hydroxybutanoyl-CoA <=> Poly-beta-hydroxybutyrate. n (R)-3-Hydroxybutanoyl-CoA <=> Poly-beta-hydroxybutyrate + n CoA (R04254, EC 2.3.1.304). Catalysed by poly[(R)-3-hydroxyalkanoate] polymerase subunit PhaC: OTEC02_06115.
* Succinyl-CoA <=> Succinate. Succinyl-CoA + Acetate <=> Acetyl-CoA + Succinate (R10343, EC 2.8.3.18). Catalysed by succinyl-CoA:acetate CoA-transferase: OTEC02_01315.
* meso-2,3-Butanediol <=> (S)-Acetoin. meso-2,3-Butanediol + NAD+ <=> (S)-Acetoin + NADH + H+ (R10504, EC 1.1.1.-). Catalysed by (R,R)-butanediol dehydrogenase / meso-butanediol dehydrogenase / diacetyl reductase: OTEC02_09750.
* meso-2,3-Butanediol <=> (R)-Acetoin. meso-2,3-Butanediol + NAD+ <=> (R)-Acetoin + NADH + H+ (R10505, EC 1.1.1.-). Catalysed by meso-butanediol dehydrogenase / (S,S)-butanediol dehydrogenase / diacetyl reductase: OTEC02_09755.

This pathway is Butanoate metabolism - Acinetobacter lactucae.
KEGG pathway alc00650
Class: Metabolism > Carbohydrate metabolism
